Hydrogen sulfide biosynthesis in Acinetobacter defluvii

Class: Sulfur metabolism. Proteins placed by automatic annotation (unreviewed entries).

Sub-pathway: sulfite from sulfate
Step 1 of 3: sulfate adenylyltransferase (EC 2.7.7.4). Genes: cysN (DJ533_06860, A0A2S2FBF0), cysD (DJ533_06855, A0A2S2FBX9)
  sulfate + ATP + H(+) = adenosine 5'-phosphosulfate + diphosphate [RHEA:18133]
